EMBL GEMs Shewanella baltica OS678: Aromatic Acid Breakdown
Organism: Shewanella baltica OS678
3 reactions and 3 genes.
The model file names no subsystems; reactions are grouped by the subsystem or pathway that their identifiers have in BiGG, VMH, KEGG or MetaCyc, so a group may be only a fragment of its pathway.

1. HPA permease (3HOXPACt2pp)
   H+ [periplasm] + 3 Hydroxyphenylacetic acid [periplasm] → H+ [cytosol] + 3 Hydroxyphenylacetic acid [cytosol]
   Genes: fadR [WP_006081284_1]

2. HPA monooxygenase (3HPAOX), EC 1.14.14.9
   H+ + NADH + O2 + 3 Hydroxyphenylacetic acid → H2O + NAD+ + 3-4-Dihydroxyphenylacetate  (cytosol)

3. Phenylacetic acid transport via outer membrane porin (PACt1)
   Phenylacetic acid [extracellular space] ⇌ Phenylacetic acid [periplasm]
   Genes: mak [WP_006080720_1] or SBAL678_RS44530 [WP_012197747_1]